A KEGG organism pathway
Organism: Clarias gariepinus (North African catfish) (Eukaryotes > Animals > Fishes > Siluriformes)
Derived from the reference map by orthology, which does not show that the pathway is active here.

Interactions and regulation (reference wiring, genes placed by orthology)
Key: -> activation, -| inhibition, => induced expression, =| repressed expression, --- binding, -+- dissociation, ..> indirect effect, -/- lost interaction, ... state change.
cubn --- amn
Cyanocobalamin/Methylcobalamin/Cobamide coenzyme --- cubn
Cyanocobalamin/Methylcobalamin/Cobamide coenzyme --- mmachc
tcn2 --- Cyanocobalamin/Methylcobalamin/Cobamide coenzyme
Retinol --- rbp2a/128526951 [RBP2]

Genes
128506220: phosphatidylcholine-retinol O-acyltransferase [K00678; EC 2.3.1.135]
lrata (128517125): phosphatidylcholine-retinol O-acyltransferase [K00678; EC 2.3.1.135]
btd (128518651): biotinidase [K01435; EC 3.5.1.12]
abcc6a (128526599): ATP-binding cassette, subfamily C (CFTR/MRP), member 1 [K05665; EC 7.6.2.3]
abcc1 (128544597): ATP-binding cassette, subfamily C (CFTR/MRP), member 1 [K05665; EC 7.6.2.3]
128544618: ATP-binding cassette, subfamily C (CFTR/MRP), member 1 [K05665; EC 7.6.2.3]
abcd4 (128519716): ATP-binding cassette, subfamily D (ALD), member 4 [K05678; EC 7.6.2.8]
apoa1a (128512082): apolipoprotein A-I [K08757]
apoa1b (128513182): apolipoprotein A-I [K08757]
128520409: apolipoprotein A-I-like [K08760]
128520552: apolipoprotein A-I-like [K08760]
scarb1 (128545750): scavenger receptor class B, member 1 [K13885]
slc5a6a (128511412): solute carrier family 5 (sodium-dependent multivitamin transporter), member 6 [K14386]
slc5a6b (128535854): solute carrier family 5 (sodium-dependent multivitamin transporter), member 6 [K14386]
apoba (128536095): apolipoprotein B [K14462]
slc19a1 (128526687): solute carrier family 19 (folate transporter), member 1 [K14609]
slc19a2 (128526163): solute carrier family 19 (thiamine transporter), member 2/3 [K14610]
slc19a3a (128533401): solute carrier family 19 (thiamine transporter), member 2/3 [K14610]
slc23a1 (128507594): solute carrier family 23 (nucleobase transporter), member 1 [K14611]
slc23a4 (128527911): solute carrier family 23 (nucleobase transporter), member 1 [K14611]
si:dkey-106n21.1 (128531913): solute carrier family 23 (nucleobase transporter), member 1 [K14611]
slc46a1 (128533351): MFS transporter, PCFT/HCP family, solute carrier family 46 (folate transporter), member 1 [K14613]
zgc:174356 (128535467): MFS transporter, PCFT/HCP family, solute carrier family 46 (folate transporter), member 1 [K14613]
cubn (128520575): cubilin [K14616]
lmbrd1 (128508688): LMBR1 domain-containing protein 1 [K14617]
mmachc (128514671): cyanocobalamin reductase (cyanide-eliminating) / alkylcobalamin dealkylase [K14618; EC 1.16.1.6, 2.5.1.151]
tcn2 (128508916): transcobalamin-2 [K14619]
slc52a3-2a (128519263): riboflavin transporter 2 [K14620]
slc52a3-2b (128520222): riboflavin transporter 2 [K14620]
slc52a3-1 (128529984): riboflavin transporter 2 [K14620]
128535489: phospholipase B1, membrane-associated-like [K14621; EC 3.1.1.4, 3.1.1.5]
rbp2a (128512913): retinol binding protein 2 [K14622]
128526951: retinol binding protein 2 [K14622]
amn (128544770): protein amnionless [K18259]

Name of this pathway: Vitamin digestion and absorption - Clarias gariepinus (North African catfish)
KEGG pathway cgar04977
Class: Organismal Systems > Digestive system
